Organism: Fodinibius salinus. Proteins placed by automatic annotation (unreviewed entries).

Sub-pathway: protein N(6)-(lipoyl)lysine from octanoyl-[acyl-carrier-protein]
Step 1 of 2: lipoyl(octanoyl) transferase (EC 2.3.1.181). Genes: lipB (LX73_1588, A0A5D3YJC1)
  octanoyl-[ACP] + L-lysyl-[protein] = N(6)-octanoyl-L-lysyl-[protein] + holo-[ACP] + H(+) [RHEA:17665]
Step 2 of 2: lipoyl synthase (EC 2.8.1.8). Genes: lipA (LX73_1589, A0A5D3YJ63)
  [[Fe-S] cluster scaffold protein carrying a second [4Fe-4S](2+) cluster] + N(6)-octanoyl-L-lysyl-[protein] + 2 oxidized [2Fe-2S]-[ferredoxin] + 2 S-adenosyl-L-methionine + 4 H(+) = [[Fe-S] cluster scaffold protein] + N(6)-[(R)-dihydrolipoyl]-L-lysyl-[protein] + 4 Fe(3+) + 2 hydrogen sulfide + 2 5'-deoxyadenosine + 2 L-methionine + 2 reduced [2Fe-2S]-[ferredoxin] [RHEA:16585]

Pathway: protein lipoylation via endogenous pathway (protein modification) in Fodinibius salinus.
